Glycolysis in Malacoplasma iowae DK-CPA

Class: Carbohydrate degradation. Proteins placed by automatic annotation (unreviewed entries).

Sub-pathway: D-glyceraldehyde 3-phosphate and glycerone phosphate from D-glucose
Step 2 of 4: glucose-6-phosphate isomerase (EC 5.3.1.9). Genes: pgi (P271_474, A0A084U3T9)
  alpha-D-glucose 6-phosphate = beta-D-fructose 6-phosphate [RHEA:11816]
Step 3 of 4: 6-phosphofructokinase (EC 2.7.1.11). Genes: pfkA (P271_483, A0A084U3U8)
  beta-D-fructose 6-phosphate + ATP = beta-D-fructose 1,6-bisphosphate + ADP + H(+) [RHEA:16109]

Sub-pathway: D-glyceraldehyde 3-phosphate from glycerone phosphate
Step 1 of 1: triose-phosphate isomerase (EC 5.3.1.1). Genes: tpiA (P271_410, A0A084U3N0), P271_589 (A0A084U446)
  D-glyceraldehyde 3-phosphate = dihydroxyacetone phosphate [RHEA:18585]

Sub-pathway: pyruvate from D-glyceraldehyde 3-phosphate
Step 2 of 5: phosphoglycerate kinase (EC 2.7.2.3). Genes: pgk (P271_126, A0A084U2W1)
  (2R)-3-phosphoglycerate + ATP = (2R)-3-phospho-glyceroyl phosphate + ADP [RHEA:14801]
Step 3 of 5: phosphoglycerate mutase (2,3-diphosphoglycerate-dependent) (EC 5.4.2.11); phosphoglycerate mutase (2,3-diphosphoglycerate-independent) (EC 5.4.2.12). Genes: gpmI (P271_409, A0A084U3M9), P271_590 (A0A084U447)
  (2R)-2-phosphoglycerate = (2R)-3-phosphoglycerate [RHEA:15901]
Step 4 of 5: phosphopyruvate hydratase (EC 4.2.1.11). Genes: eno (P271_408, A0A084U3M8)
  (2R)-2-phosphoglycerate = phosphoenolpyruvate + H2O [RHEA:10164]
Step 5 of 5: pyruvate kinase (EC 2.7.1.40). Genes: pykF (P271_39, A0A084U2M8)
  pyruvate + ATP = phosphoenolpyruvate + ADP + H(+) [RHEA:18157]
